Corynebacterium kefirresidentii YSMAA1_2_B7
===========================================

Carbohydrate-active enzymes of this genome, by CAZy family (locus or protein name [GenBank protein]).
Taxonomy ID: 1979527
Lineage: cellular organisms; Bacteria; Bacillati; Actinomycetota; Actinomycetes; Mycobacteriales; Corynebacteriaceae; Corynebacterium
Glycoside Hydrolases (GH) in 15 proteins; GlycosylTransferases (GT) in 29 proteins; Carbohydrate Esterases (CE) in 5 proteins; Carbohydrate-Binding Modules (CBM) in 2 proteins

GH3 (1): ACKFRH_09150 [XLN70589.1]
GH13 (2): ACKFRH_03255 [XLN71628.1]; ACKFRH_05580 [XLN72051.1]
GH25 (1): ACKFRH_03215 [XLN71620.1]
GH32 (2): ACKFRH_03780 [XLN71720.1]; ACKFRH_06415 [XLN70086.1]
GH76 (1): ACKFRH_09395 [XLN70634.1]
GH77 (1): ACKFRH_11060 (MalQ) [XLN70945.1]
GHnc (5): ACKFRH_04800 [XLN71912.1]; ACKFRH_01075 (fragment) [XLN71233.1]; ACKFRH_04720 [XLN71897.1]; ACKFRH_04185 [XLN71794.1]; ACKFRH_04415 [XLN71839.1]
GT2 (4): ACKFRH_08965 [XLN70554.1]; ACKFRH_07630 [XLN72144.1]; ACKFRH_05285 [XLN71997.1]; ACKFRH_02320 [XLN71459.1]
GT4 (8): ACKFRH_06995 (MshA) [XLN70195.1]; ACKFRH_11405 [XLN71007.1]; ACKFRH_03775 (GlgA) [XLN71719.1]; ACKFRH_00300 [XLN71083.1]; ACKFRH_06750 [XLN70148.1]; ACKFRH_09115 [XLN70582.1]; ACKFRH_11410 [XLN71008.1]; ACKFRH_01605 [XLN71326.1]
GT4+GT4 (1): ACKFRH_11450 [XLN71016.1]
GT20 (1): ACKFRH_09890 [XLN70733.1]
GT28 (1): ACKFRH_00415 (MurG) [XLN71104.1]
GT35 (1): ACKFRH_00720 [XLN71163.1]
GT39 (1): ACKFRH_04450 [XLN71846.1]
GT51 (2): ACKFRH_08655 [XLN70495.1]; ACKFRH_07300 [XLN70251.1]
GT53 (1): ACKFRH_07670 [XLN70314.1]
GT81 (1): ACKFRH_03800 [XLN71724.1]
GT85 (1): ACKFRH_07665 [XLN70313.1]
GT87 (3): ACKFRH_09530 [XLN70661.1]; ACKFRH_00320 (fragment) [XLN71087.1]; ACKFRH_03090 [XLN71596.1]
GT89 (1): ACKFRH_08980 [XLN70557.1]
GT119 (2): ACKFRH_08160 [XLN70402.1]; ACKFRH_00410 [XLN71103.1]
GTnc (1): ACKFRH_11435 [XLN71013.1]
CE1 (2): ACKFRH_09050 [XLN70569.1]; ACKFRH_08985 [XLN70558.1]
CE4 (1): ACKFRH_08260 [XLN70421.1]
CE14 (2): ACKFRH_03875 [XLN71736.1]; ACKFRH_04110 (McA) [XLN71780.1]
CBM48+GH13 (2): ACKFRH_03260 (GlgB) [XLN71629.1]; ACKFRH_00610 (GlgX) [XLN71142.1]